Organism: Wallemia mellicola CBS 633.66. Proteins placed by automatic annotation (unreviewed entries).

Member: trimethyllysine dioxygenase (EC 1.14.11.8). Genes: WALSEDRAFT_59031 (I4YJ24)
  N(6),N(6),N(6)-trimethyl-L-lysine + 2-oxoglutarate + O2 = (3S)-3-hydroxy-N(6),N(6),N(6)-trimethyl-L-lysine + succinate + CO2 [RHEA:14181]

Pathway: carnitine biosynthesis (amine and polyamine biosynthesis) in Wallemia mellicola CBS 633.66.
